Organism: Couchioplanes caeruleus subsp. caeruleus. Proteins placed by automatic annotation (unreviewed entries).

Member: trehalose-phosphatase (EC 3.1.3.12). Genes: BG844_36395 (A0A1K0F9Y0)
  alpha,alpha-trehalose 6-phosphate + H2O = alpha,alpha-trehalose + phosphate [RHEA:23420]
Other members. Genes: BG844_24540 (A0A1K0GHP2)

Pathway: trehalose biosynthesis (glycan biosynthesis) in Couchioplanes caeruleus subsp. caeruleus.
